# Redox homeostasis > enzymatic reactive oxygen scavenging > superoxide dismutase activities > manganese superoxide dismutase (MSD)

Organism: Setaria viridis
Source: MapMan bin assignment (PLAZA 5.0)

Genes assigned to this bin (1):
- LOC117850226 (superoxide dismutase [Mn] 3.1, mitochondrial)

Identifier: 10.2.1.2
Parent bin: Redox homeostasis > enzymatic reactive oxygen scavenging > superoxide dismutase activities
